Lipoprotein biosynthesis (N-acyl transfer) in Saccharopolyspora terrae

Class: Protein modification. Proteins placed by automatic annotation (unreviewed entries).

Member: apolipoprotein N-acyltransferase (EC 2.3.1.269). Genes: lnt (E1181_20625, A0A4R4VDI0)
  N-terminal S-1,2-diacyl-sn-glyceryl-L-cysteinyl-[lipoprotein] + a glycerophospholipid = N-acyl-S-1,2-diacyl-sn-glyceryl-L-cysteinyl-[lipoprotein] + a 2-acyl-sn-glycero-3-phospholipid + H(+) [RHEA:48228]
